One subsystem of EMBL GEMs Tomitella biformata AHU 1821, a genome-scale metabolic model of Tomitella biformata AHU 1821: 84 reactions and 41 genes.
The model file names no subsystems; reactions are grouped by the subsystem or pathway that their identifiers have in BiGG, VMH, KEGG or MetaCyc, so a group may be only a fragment of its pathway.

1. 1,2 diacylglycerol transport via flipping (periplasm to cytoplasm, n-C18:0)
   1,2-Diacyl-sn-glycerol (dioctadecanoyl, n-C18:0) [periplasm] → 1,2-Diacyl-sn-glycerol (dioctadecanoyl, n-C18:0) [cytosol]

2. 2-Acyl-sn-glycero-3-phosphoethanolamine (n-C12:0) transporter via facilitated diffusion (periplasm)
   2-Acyl-sn-glycero-3-phosphoethanolamine (n-C12:0) [periplasm] → 2-Acyl-sn-glycero-3-phosphoethanolamine (n-C12:0) [cytosol]

3. 2-Acyl-sn-glycero-3-phosphoethanolamine (n-C14:0) transporter via facilitated diffusion (periplasm)
   2-Acyl-sn-glycero-3-phosphoethanolamine (n-C14:0) [periplasm] → 2-Acyl-sn-glycero-3-phosphoethanolamine (n-C14:0) [cytosol]

4. 2-Acyl-sn-glycero-3-phosphoethanolamine (n-C14:1) transporter via facilitated diffusion (periplasm)
   2-Acyl-sn-glycero-3-phosphoethanolamine (n-C14:1) [periplasm] → 2-Acyl-sn-glycero-3-phosphoethanolamine (n-C14:1) [cytosol]

5. 2-Acyl-sn-glycero-3-phosphoethanolamine (n-C16:0) transporter via facilitated diffusion (periplasm)
   2-Acyl-sn-glycero-3-phosphoethanolamine (n-C16:0) [periplasm] → 2-Acyl-sn-glycero-3-phosphoethanolamine (n-C16:0) [cytosol]

6. 2-Acyl-sn-glycero-3-phosphoethanolamine (n-C16:1) transporter via facilitated diffusion (periplasm)
   2-Acyl-sn-glycero-3-phosphoethanolamine (n-C16:1) [periplasm] → 2-Acyl-sn-glycero-3-phosphoethanolamine (n-C16:1) [cytosol]

7. 2-Acyl-sn-glycero-3-phosphoethanolamine (n-C18:0) transporter via facilitated diffusion (periplasm)
   2-Acyl-sn-glycero-3-phosphoethanolamine (n-C18:0) [periplasm] → 2-Acyl-sn-glycero-3-phosphoethanolamine (n-C18:0) [cytosol]

8. 2-Acyl-sn-glycero-3-phosphoethanolamine (n-C18:1) transporter via facilitated diffusion (periplasm)
   2-Acyl-sn-glycero-3-phosphoethanolamine (n-C18:1) [periplasm] → 2-Acyl-sn-glycero-3-phosphoethanolamine (n-C18:1) [cytosol]

9. 2-Acyl-sn-glycero-3-phosphoglycerol (n-C12:0) transporter via facilitated diffusion (periplasm)
   2-Acyl-sn-glycero-3-phosphoglycerol (n-C12:0) [periplasm] → 2-Acyl-sn-glycero-3-phosphoglycerol (n-C12:0) [cytosol]

10. 2-Acyl-sn-glycero-3-phosphoglycerol (n-C14:0) transporter via facilitated diffusion (periplasm)
   2-Acyl-sn-glycero-3-phosphoglycerol (n-C14:0) [periplasm] → 2-Acyl-sn-glycero-3-phosphoglycerol (n-C14:0) [cytosol]

11. 2-Acyl-sn-glycero-3-phosphoglycerol (n-C14:1) transporter via facilitated diffusion (periplasm)
   2-Acyl-sn-glycero-3-phosphoglycerol (n-C14:1) [periplasm] → 2-Acyl-sn-glycero-3-phosphoglycerol (n-C14:1) [cytosol]

12. 2-Acyl-sn-glycero-3-phosphoglycerol (n-C16:0) transporter via facilitated diffusion (periplasm)
   2-Acyl-sn-glycero-3-phosphoglycerol (n-C16:0) [periplasm] → 2-Acyl-sn-glycero-3-phosphoglycerol (n-C16:0) [cytosol]

13. 2-Acyl-sn-glycero-3-phosphoglycerol (n-C16:1) transporter via facilitated diffusion (periplasm)
   2-Acyl-sn-glycero-3-phosphoglycerol (n-C16:1) [periplasm] → 2-Acyl-sn-glycero-3-phosphoglycerol (n-C16:1) [cytosol]

14. 2-Acyl-sn-glycero-3-phosphoglycerol (n-C18:0) transporter via facilitated diffusion (periplasm)
   2-Acyl-sn-glycero-3-phosphoglycerol (n-C18:0) [periplasm] → 2-Acyl-sn-glycero-3-phosphoglycerol (n-C18:0) [cytosol]

15. 2-Acyl-sn-glycero-3-phosphoglycerol (n-C18:1) transporter via facilitated diffusion (periplasm)
   2-Acyl-sn-glycero-3-phosphoglycerol (n-C18:1) [periplasm] → 2-Acyl-sn-glycero-3-phosphoglycerol (n-C18:1) [cytosol]

16. 4 hydroxyphenylacetate transport in via proton symport periplasm
   H+ [periplasm] + 4-Hydroxyphenylacetate [periplasm] → H+ [cytosol] + 4-Hydroxyphenylacetate [cytosol]
   Genes: WP_024793256.1 or WP_024793847.1

17. 4-aminobutyrate transport in via proton symport (periplasm)
   4-Aminobutanoate [periplasm] + H+ [periplasm] → 4-Aminobutanoate [cytosol] + H+ [cytosol]
   Genes: WP_024793800.1

18. Acetate reversible transport via proton symport (periplasm)
   Acetate [periplasm] + H+ [periplasm] ⇌ Acetate [cytosol] + H+ [cytosol]
   Genes: WP_024794409.1

19. Na+/Acetate symport (periplasm)
   Acetate [periplasm] + Sodium [periplasm] ⇌ Acetate [cytosol] + Sodium [cytosol]
   Genes: WP_024794409.1 or WP_024794411.1

20. Butyrate transport via proton symport, reversible (periplasm)
   Butyrate (n-C4:0) [periplasm] + H+ [periplasm] ⇌ Butyrate (n-C4:0) [cytosol] + H+ [cytosol]
   Genes: WP_024794409.1

21. Butyrate transport via sodium symport (periplasm)
   Butyrate (n-C4:0) [periplasm] + Sodium [periplasm] → Butyrate (n-C4:0) [cytosol] + Sodium [cytosol]
   Genes: WP_024794409.1

22. L-Cysteinylglycine (Cys-Gly) transport via ABC system (periplasm)
   ATP [cytosol] + H2O [cytosol] + Cys-Gly [periplasm] → ADP [cytosol] + Cys-Gly [cytosol] + H+ [cytosol] + Phosphate [cytosol]
   Genes: WP_024792916.1 and WP_024794907.1 and WP_024796547.1 and WP_024796552.1 and WP_024796956.1

23. Choline transport via ABC system (periplasm)
   ATP [cytosol] + H2O [cytosol] + Choline [periplasm] → ADP [cytosol] + Choline [cytosol] + H+ [cytosol] + Phosphate [cytosol]
   Genes: WP_024793201.1 and WP_024793202.1 and WP_024793203.1

24. Choline transport via proton symport (periplasm)
   Choline [periplasm] + H+ [periplasm] → Choline [cytosol] + H+ [cytosol]
   Genes: WP_024796799.1 or WP_051461486.1

25. Conyferyl alcohol transport via diffusion   periplasm
   Coniferol [periplasm] ⇌ Coniferol [cytosol]

26. L-carnitine transport via ABC system (periplasm)
   ATP [cytosol] + H2O [cytosol] + L-Carnitine [periplasm] → ADP [cytosol] + L-Carnitine [cytosol] + H+ [cytosol] + Phosphate [cytosol]
   Genes: WP_024793201.1 and WP_024793202.1 and WP_024793203.1

27. L-carnitine outward transport (H+ antiport)
   L-Carnitine [periplasm] + H+ [periplasm] ⇌ L-Carnitine [cytosol] + H+ [cytosol]
   Genes: WP_024794937.1

28. D-carnitine outward transport (H+ antiport)
   D-Carnitine [periplasm] + H+ [periplasm] ⇌ D-Carnitine [cytosol] + H+ [cytosol]
   Genes: WP_024794937.1

29. Crotonobetaine transport via ABC system (periplasm)
   ATP [cytosol] + H2O [cytosol] + Crotonobetaine [periplasm] → ADP [cytosol] + Crotonobetaine [cytosol] + H+ [cytosol] + Phosphate [cytosol]

30. Cronobetaine outward transport (H+ antiport)
   Crotonobetaine [periplasm] + H+ [periplasm] ⇌ Crotonobetaine [cytosol] + H+ [cytosol]
   Genes: WP_024794937.1

31. L-cysteine export via ABC system (cytoplasm to periplasm), EC 3.6.3.21
   ATP [cytosol] + L-Cysteine [cytosol] + H2O [cytosol] → ADP [cytosol] + H+ [cytosol] + Phosphate [cytosol] + L-Cysteine [periplasm]
   Genes: WP_024796175.1 and WP_051461595.1

32. D-arabinose transport via proton antiport (periplasm)
   H+ [periplasm] + D Arabinose [cytosol] → H+ [cytosol] + D Arabinose [periplasm]
   Genes: WP_024796006.1

33. Fatty-acid--CoA ligase (butanoate transport via vectoral Co-A coupling)
   ATP [cytosol] + CoA [cytosol] + Butyrate (n-C4:0) [periplasm] + H+ [periplasm] → AMP [cytosol] + Butanoyl-CoA [cytosol] + H+ [cytosol] + Diphosphate [cytosol]
   Genes: WP_024794518.1

34. Iron (II) transport via ABC system (GTP) (periplasm)
   GTP [cytosol] + H2O [cytosol] + Fe2+ [periplasm] → Fe2+ [cytosol] + GDP [cytosol] + H+ [cytosol] + Phosphate [cytosol]
   Genes: WP_024793266.1

35. Iron (III) transport via ABC system (GTP) (periplasm)
   GTP [cytosol] + H2O [cytosol] + Fe3+ [periplasm] → Fe3+ [cytosol] + GDP [cytosol] + H+ [cytosol] + Phosphate [cytosol]
   Genes: WP_024793266.1

36. Enterochelin transport2 via ABC system periplasm
   ATP [cytosol] + Enterochelin [cytosol] + H2O [cytosol] → ADP [cytosol] + H+ [cytosol] + Phosphate [cytosol] + Enterochelin [periplasm]
   Genes: WP_084611556.1

37. Enterochelin transport (secretion)
   Enterochelin [cytosol] + H+ [periplasm] → H+ [cytosol] + Enterochelin [periplasm]
   Genes: WP_024794689.1

38. Formamide transport
   Formamide [cytosol] ⇌ Formamide [periplasm]

39. Glycine betaine transport via ABC system (periplasm)
   ATP [cytosol] + H2O [cytosol] + Glycine betaine [periplasm] → ADP [cytosol] + Glycine betaine [cytosol] + H+ [cytosol] + Phosphate [cytosol]
   Genes: WP_024793201.1 and WP_024793202.1 and WP_024793203.1

40. Glycine betaine transport via proton symport (periplasm)
   Glycine betaine [periplasm] + H+ [periplasm] → Glycine betaine [cytosol] + H+ [cytosol]
   Genes: WP_024794937.1

41. Glycolate transport via sodium symport (periplasm)
   Glycolate [periplasm] + Sodium [periplasm] → Glycolate [cytosol] + Sodium [cytosol]
   Genes: WP_024794411.1

42. H2O transport via diffusion (periplasm)
   H2O [periplasm] ⇌ H2O [cytosol]
   Genes: WP_024793607.1 (can also be spontaneous)

43. Hydrogen transport diffusion (periplasm)
   H2 [periplasm] ⇌ H2 [cytosol]
   Genes: none (spontaneous)

44. Hexanoate transport via proton symport, reversible (periplasm)
   H+ [periplasm] + Hexanoate (n-C6:0) [periplasm] ⇌ H+ [cytosol] + Hexanoate (n-C6:0) [cytosol]

45. Manganese (Mn+2) transport in via proton symport (periplasm)
   H+ [periplasm] + Mn2+ [periplasm] → H+ [cytosol] + Mn2+ [cytosol]
   Genes: WP_038171311.1

46. Phosphatidate transport via ABC system (n-C18:0, periplasm)
   ATP [cytosol] + H2O [cytosol] + 1,2-dioctadecanoyl-sn-glycerol 3-phosphate [cytosol] → ADP [cytosol] + H+ [cytosol] + Phosphate [cytosol] + 1,2-dioctadecanoyl-sn-glycerol 3-phosphate [periplasm]
   Genes: WP_024796366.1 or WP_084611858.1

47. Phosphatidylethanolamine transport via ABC system (n-C12:0, periplasm)
   ATP [cytosol] + H2O [cytosol] + Phosphatidylethanolamine (didodecanoyl, n-C12:0) [cytosol] → ADP [cytosol] + H+ [cytosol] + Phosphate [cytosol] + Phosphatidylethanolamine (didodecanoyl, n-C12:0) [periplasm]
   Genes: WP_024795665.1 or WP_024796366.1 or WP_084611858.1

48. Phosphatidylethanolamine transport via ABC system (n-C14:0, periplasm)
   ATP [cytosol] + H2O [cytosol] + Phosphatidylethanolamine (ditetradecanoyl, n-C14:0) [cytosol] → ADP [cytosol] + H+ [cytosol] + Phosphate [cytosol] + Phosphatidylethanolamine (ditetradecanoyl, n-C14:0) [periplasm]
   Genes: WP_024796366.1 or WP_084611858.1

49. Phosphatidylethanolamine transport via ABC system (n-C14:1, periplasm)
   ATP [cytosol] + H2O [cytosol] + Phosphatidylethanolamine (ditetradec-7-enoyl, n-C14:1) [cytosol] → ADP [cytosol] + H+ [cytosol] + Phosphate [cytosol] + Phosphatidylethanolamine (ditetradec-7-enoyl, n-C14:1) [periplasm]
   Genes: WP_024796366.1 or WP_084611858.1

50. Phosphatidylethanolamine transport via ABC system (n-C16:0, periplasm)
   ATP [cytosol] + H2O [cytosol] + Phosphatidylethanolamine (dihexadecanoyl, n-C16:0) [cytosol] → ADP [cytosol] + H+ [cytosol] + Phosphate [cytosol] + Phosphatidylethanolamine (dihexadecanoyl, n-C16:0) [periplasm]
   Genes: WP_024795665.1 or WP_024796366.1 or WP_084611858.1

51. Phosphatidylethanolamine transport via ABC system (n-C16:1, periplasm)
   ATP [cytosol] + H2O [cytosol] + Phosphatidylethanolamine (dihexadec-9enoyl, n-C16:1) [cytosol] → ADP [cytosol] + H+ [cytosol] + Phosphate [cytosol] + Phosphatidylethanolamine (dihexadec-9enoyl, n-C16:1) [periplasm]
   Genes: WP_024795665.1 or WP_024796366.1 or WP_084611858.1

52. Phosphatidylethanolamine transport via ABC system (n-C18:0, periplasm)
   ATP [cytosol] + H2O [cytosol] + Phosphatidylethanolamine (dioctadecanoyl, n-C18:0) [cytosol] → ADP [cytosol] + H+ [cytosol] + Phosphate [cytosol] + Phosphatidylethanolamine (dioctadecanoyl, n-C18:0) [periplasm]
   Genes: WP_024795665.1 or WP_024796366.1 or WP_084611858.1

53. Phosphatidylethanolamine transport via ABC system (n-C18:1, periplasm)
   ATP [cytosol] + H2O [cytosol] + Phosphatidylethanolamine (dioctadec-11-enoyl, n-C18:1) [cytosol] → ADP [cytosol] + H+ [cytosol] + Phosphate [cytosol] + Phosphatidylethanolamine (dioctadec-11-enoyl, n-C18:1) [periplasm]
   Genes: WP_024795665.1 or WP_024796366.1 or WP_084611858.1

54. Phosphatidylglycerol transport via ABC system (n-C12:0, periplasm)
   ATP [cytosol] + H2O [cytosol] + Phosphatidylglycerol (didodecanoyl, n-C12:0) [cytosol] → ADP [cytosol] + H+ [cytosol] + Phosphate [cytosol] + Phosphatidylglycerol (didodecanoyl, n-C12:0) [periplasm]
   Genes: WP_024796366.1 or WP_084611858.1

55. Phosphatidylglycerol transport via ABC system (n-C14:0, periplasm)
   ATP [cytosol] + H2O [cytosol] + Phosphatidylglycerol (ditetradecanoyl, n-C14:0) [cytosol] → ADP [cytosol] + H+ [cytosol] + Phosphate [cytosol] + Phosphatidylglycerol (ditetradecanoyl, n-C14:0) [periplasm]
   Genes: WP_024796366.1 or WP_084611858.1

56. Phosphatidylglycerol transport via ABC system (n-C14:1, periplasm)
   ATP [cytosol] + H2O [cytosol] + Phosphatidylglycerol (ditetradec-7-enoyl, n-C14:1) [cytosol] → ADP [cytosol] + H+ [cytosol] + Phosphate [cytosol] + Phosphatidylglycerol (ditetradec-7-enoyl, n-C14:1) [periplasm]
   Genes: WP_024796366.1 or WP_084611858.1

57. Phosphatidylglycerol transport via ABC system (n-C16:0, periplasm)
   ATP [cytosol] + H2O [cytosol] + Phosphatidylglycerol (dihexadecanoyl, n-C16:0) [cytosol] → ADP [cytosol] + H+ [cytosol] + Phosphate [cytosol] + Phosphatidylglycerol (dihexadecanoyl, n-C16:0) [periplasm]
   Genes: WP_024796366.1 or WP_084611858.1

58. Phosphatidylglycerol transport via ABC system (n-C16:1, periplasm)
   ATP [cytosol] + H2O [cytosol] + Phosphatidylglycerol (dihexadec-9-enoyl, n-C16:1) [cytosol] → ADP [cytosol] + H+ [cytosol] + Phosphate [cytosol] + Phosphatidylglycerol (dihexadec-9-enoyl, n-C16:1) [periplasm]
   Genes: WP_024796366.1 or WP_084611858.1

59. Phosphatidylglycerol transport via ABC system (n-C18:0, periplasm)
   ATP [cytosol] + H2O [cytosol] + Phosphatidylglycerol (dioctadecanoyl, n-C18:0) [cytosol] → ADP [cytosol] + H+ [cytosol] + Phosphate [cytosol] + Phosphatidylglycerol (dioctadecanoyl, n-C18:0) [periplasm]
   Genes: WP_024796366.1 or WP_084611858.1

60. Phosphatidylglycerol transport via ABC system (n-C18:1, periplasm)
   ATP [cytosol] + H2O [cytosol] + Phosphatidylglycerol (dioctadec-11-enoyl, n-C18:1) [cytosol] → ADP [cytosol] + H+ [cytosol] + Phosphate [cytosol] + Phosphatidylglycerol (dioctadec-11-enoyl, n-C18:1) [periplasm]
   Genes: WP_024796366.1 or WP_084611858.1

61. Phosphatidylglycerophosphate transport via ABC system (n-C16:0, periplasm)
   ATP [cytosol] + H2O [cytosol] + Phosphatidylglycerophosphate (dihexadecanoyl, n-C16:0) [cytosol] → ADP [cytosol] + H+ [cytosol] + Phosphate [cytosol] + Phosphatidylglycerophosphate (dihexadecanoyl, n-C16:0) [periplasm]
   Genes: WP_024795665.1 or WP_024796366.1 or WP_084611858.1

62. Protoheme transport via ABC system (periplasm), EC 3.6.3.41
   ATP [cytosol] + H2O [cytosol] + Protoheme [cytosol] → ADP [cytosol] + H+ [cytosol] + Phosphate [cytosol] + Protoheme [periplasm]

63. L-proline transport via ABC system (periplasm)
   ATP [cytosol] + H2O [cytosol] + L-Proline [periplasm] → ADP [cytosol] + H+ [cytosol] + Phosphate [cytosol] + L-Proline [cytosol]
   Genes: WP_024793201.1 and WP_024793202.1 and WP_024793203.1

64. L-proline reversible transport via proton symport (periplasm)
   H+ [periplasm] + L-Proline [periplasm] ⇌ H+ [cytosol] + L-Proline [cytosol]
   Genes: WP_024794021.1 or WP_024794937.1

65. L-Prolinylglycine (Pro-Gly) transport via ABC system (periplasm)
   ATP [cytosol] + H2O [cytosol] + L-Prolinylglycine [periplasm] → ADP [cytosol] + H+ [cytosol] + Phosphate [cytosol] + L-Prolinylglycine [cytosol]
   Genes: WP_024792916.1 and WP_024794907.1 and WP_024796547.1 and WP_024796552.1 and WP_024796956.1

66. Putrescine transport via ABC system (periplasm), EC 3.6.3.31
   ATP [cytosol] + H2O [cytosol] + Putrescine [periplasm] → ADP [cytosol] + H+ [cytosol] + Phosphate [cytosol] + Putrescine [cytosol]
   Genes: WP_024793912.1

67. Pyruvate reversible transport via proton symport (periplasm)
   H+ [periplasm] + Pyruvate [periplasm] ⇌ H+ [cytosol] + Pyruvate [cytosol]
   Genes: WP_024794409.1

68. Pyruvate transport via sodium symport
   Sodium [periplasm] + Pyruvate [periplasm] → Sodium [cytosol] + Pyruvate [cytosol]
   Genes: WP_024794409.1

69. Salmochelin S4 transport via ABC system periplasm
   ATP [cytosol] + H2O [cytosol] + Salmochelin-S4 [cytosol] → ADP [cytosol] + H+ [cytosol] + Phosphate [cytosol] + Salmochelin-S4 [periplasm]
   Genes: WP_084611556.1

70. Shikimate transport in via proton symport (periplasm)
   H+ [periplasm] + Shikimate [periplasm] → H+ [cytosol] + Shikimate [cytosol]
   Genes: WP_024795654.1

71. D Tartrate facilitated transport periplasm
   D-tartrate [periplasm] ⇌ D-tartrate [cytosol]

72. Uracil transport in via proton symport (periplasm)
   H+ [periplasm] + Uracil [periplasm] → H+ [cytosol] + Uracil [cytosol]
   Genes: WP_024796578.1

73. L-arabinose transport via proton symport (periplasm)
   L-Arabinose [periplasm] + H+ [periplasm] ⇌ L-Arabinose [cytosol] + H+ [cytosol]

74. L-arabinose transport via proton antiport (periplasm)
   L-Arabinose [cytosol] + H+ [periplasm] → H+ [cytosol] + L-Arabinose [periplasm]
   Genes: WP_024796006.1

75. Arsenate reversible transport via symport (periplasm)
   H+ [periplasm] + Arsenate [periplasm] ⇌ Arsenate [cytosol] + H+ [cytosol]

76. Arsenate transporter via sodium antiport (periplasm)
   Arsenate [cytosol] + Sodium [periplasm] → Sodium [cytosol] + Arsenate [periplasm]
   Genes: WP_024795027.1

77. Calcium transport via ABC system (periplasm), EC 3.6.3.8
   ATP [cytosol] + Calcium [cytosol] + H2O [cytosol] → ADP [cytosol] + H+ [cytosol] + Phosphate [cytosol] + Calcium [periplasm]

78. Calcium transport via ABC system (periplasm), EC 3.6.3.8
   ATP [cytosol] + H2O [cytosol] + Calcium [periplasm] → ADP [cytosol] + Calcium [cytosol] + H+ [cytosol] + Phosphate [cytosol]
   Genes: WP_024794680.1

79. Glutathione export via ABC system (cytoplasm to periplasm)
   ATP [cytosol] + Reduced glutathione [cytosol] + H2O [cytosol] → ADP [cytosol] + H+ [cytosol] + Phosphate [cytosol] + Reduced glutathione [periplasm]
   Genes: WP_024795665.1 or (WP_024796175.1 and WP_051461595.1)

80. Reduced glutathione via ABC system (periplasm)
   ATP [cytosol] + H2O [cytosol] + Reduced glutathione [periplasm] → ADP [cytosol] + Reduced glutathione [cytosol] + H+ [cytosol] + Phosphate [cytosol]
   Genes: (WP_024794132.1 and WP_024795203.1 and WP_024795285.1 and WP_084611700.1) or (WP_024794132.1 and WP_024795203.1 and WP_051461720.1 and WP_084611700.1) or (WP_024794132.1 and WP_024795285.1 and WP_024795286.1 and WP_084611700.1)

81. Lactose transport via proton aniport (periplasm)
   Lactose [cytosol] + H+ [periplasm] → H+ [cytosol] + Lactose [periplasm]
   Genes: WP_024796006.1

82. Lactose transport via proton symport (periplasm)
   H+ [periplasm] + Lactose [periplasm] ⇌ H+ [cytosol] + Lactose [cytosol]

83. Melibiose transport in via symport (periplasm)
   H+ [periplasm] + Melibiose [periplasm] → H+ [cytosol] + Melibiose [cytosol]
   Genes: WP_024794085.1

84. Melibiose transport in via antiport (periplasm)
   Melibiose [cytosol] + H+ [periplasm] → H+ [cytosol] + Melibiose [periplasm]
   Genes: WP_024796006.1

Subsystem: Transport, Inner Membrane